Organism: Rattus norvegicus (translated from human by orthology)
Evidence: text mining, prediction, high-throughput screens or automatic expansion of pathway diagrams; not curated as such by hand

Text-mined or predicted regulation:
- A0A0G2JSI8 induces transcription of [this gene product] [ExTRI; PMID 23887938]
- Transcription factors without a cited paper, each regulates transcription of [this gene product]: A0A8I5ZPH2, Kmt2b [ReMap, DoRothEA confidence D]; E2f4, Ets1, Fos, Gata2, Hnf4a, Tal1 [PAZAR, DoRothEA confidence D]; Mitf [HOCOMOCO, JASPAR, PAZAR, DoRothEA confidence C]

Target: Ccar1
Identifier: D4A2P1